AGORA2 uncultured Ruminococcus sp ERR1022403: Reactions with no subsystem
Organism: uncultured Ruminococcus sp ERR1022403
11 reactions and 24 genes.

1. arsenate reductase (ASR), EC 1.20.4.1
   arsenate + 2 Reduced glutathione -> arsenite + Oxidized glutathione + H2O  (cytosol)
   Genes: uncultured_Ruminococcus_sp_ERR1022403.RAST.CDS.839

2. ATP synthase (four protons for one ATP) (ATPS4r), EC 3.6.3.14
   ADP [cytosol] + 4 H+ [extracellular space] + phosphate [cytosol] <-> ATP [cytosol] + H2O [cytosol] + 3 H+ [cytosol]
   Genes: (uncultured_Ruminococcus_sp_ERR1022403.RAST.CDS.235 or uncultured_Ruminococcus_sp_ERR1022403.RAST.CDS.1823) or ((uncultured_Ruminococcus_sp_ERR1022403.RAST.CDS.230 or uncultured_Ruminococcus_sp_ERR1022403.RAST.CDS.1818) and (uncultured_Ruminococcus_sp_ERR1022403.RAST.CDS.229 or uncultured_Ruminococcus_sp_ERR1022403.RAST.CDS.1817) and (uncultured_Ruminococcus_sp_ERR1022403.RAST.CDS.231 or uncultured_Ruminococcus_sp_ERR1022403.RAST.CDS.1819) and (uncultured_Ruminococcus_sp_ERR1022403.RAST.CDS.232 or uncultured_Ruminococcus_sp_ERR1022403.RAST.CDS.1820) and (uncultured_Ruminococcus_sp_ERR1022403.RAST.CDS.228 or uncultured_Ruminococcus_sp_ERR1022403.RAST.CDS.1816)) or (uncultured_Ruminococcus_sp_ERR1022403.RAST.CDS.234 or uncultured_Ruminococcus_sp_ERR1022403.RAST.CDS.1822) or uncultured_Ruminococcus_sp_ERR1022403.RAST.CDS.233

3. formate dehydrogenase (quinone-8: 2 protons) (FDH2), EC 1.1.5.6
   Formate [cytosol] + 3 H+ [cytosol] + Ubiquinone-8 [cytosol] -> CO2 [cytosol] + 2 H+ [extracellular space] + Ubiquinol-8 [cytosol]
   Genes: uncultured_Ruminococcus_sp_ERR1022403.RAST.CDS.378 or uncultured_Ruminococcus_sp_ERR1022403.RAST.CDS.379

4. NADH dehydrogenase (menaquinone-8 & 0 protons) (NADH10), EC 1.6.5.3
   H+ + Menaquinone 8 + NADH -> Menaquinol 8 + NAD+  (cytosol)
   Genes: uncultured_Ruminococcus_sp_ERR1022403.RAST.CDS.989

5. NADH dehydrogenase (ubiquinone-8 ) (NADH5), EC 1.6.5.3
   H+ + NADH + Ubiquinone-8 -> NAD+ + Ubiquinol-8  (cytosol)
   Genes: uncultured_Ruminococcus_sp_ERR1022403.RAST.CDS.989

6. NADH dehydrogenase (demethylmenaquinone-8 & 0 protons) (NADH9), EC 1.6.5.3
   2-Demethylmenaquinone 8 + H+ + NADH -> 2-Demethylmenaquinol 8 + NAD+  (cytosol)
   Genes: uncultured_Ruminococcus_sp_ERR1022403.RAST.CDS.989

7. nitrite Reductase (NADH) (NTRIR2x), EC 1.7.1.15
   5 H+ + 3 NADH + Nitrite -> 2 H2O + 3 NAD+ + Ammonium  (cytosol)
   Genes: uncultured_Ruminococcus_sp_ERR1022403.RAST.CDS.1810 or uncultured_Ruminococcus_sp_ERR1022403.RAST.CDS.1809

8. Nitrite reductase (NADP) (NTRIR2y), EC 1.7.1.4
   5 H+ + 3 NADPH + Nitrite -> 2 H2O + 3 NADP+ + Ammonium  (cytosol)
   Genes: uncultured_Ruminococcus_sp_ERR1022403.RAST.CDS.1810 or uncultured_Ruminococcus_sp_ERR1022403.RAST.CDS.1809

9. polyphosphate kinase (PPK2)
   ATP + Diphosphate -> ADP + triphosphate(5-)  (cytosol)
   Genes: uncultured_Ruminococcus_sp_ERR1022403.RAST.CDS.2320 or uncultured_Ruminococcus_sp_ERR1022403.RAST.CDS.3978 or uncultured_Ruminococcus_sp_ERR1022403.RAST.CDS.1249

10. polyphosphate kinase (PPKr)
   ATP + phosphate <-> ADP + Diphosphate  (cytosol)
   Genes: uncultured_Ruminococcus_sp_ERR1022403.RAST.CDS.1249 or uncultured_Ruminococcus_sp_ERR1022403.RAST.CDS.3978 or uncultured_Ruminococcus_sp_ERR1022403.RAST.CDS.2320

11. bio1
   0.0071953 10-Formyltetrahydrofolate + 0.0071953 2-Demethylmenaquinone 8 + 0.0071953 5-Methyltetrahydrofolate + 0.0071953 acyl carrier protein + 0.0030956 Peptidoglycan polymer (n subunits) + 0.0071953 Adenosylcobalamin + 0.26756 L-alanine + 0.0071953 S-Adenosyl-L-methionine + 0.1934 L-arginine + 0.14833 L-asparagine + 0.14833 L-aspartate + 41.2914 ATP + 0.0071953 Biotin + 0.0071953 calcium(2+) + 0.0071953 Chloride + 0.025117 cardiolipin (tetraoctadecanoyl, n-C18:0) + 0.0071953 CoA + 0.0071953 Co2+ + 0.026124 CTP + 0.0071953 Cu2+ + 0.056954 L-cysteine + 0.014166 dATP + 0.012708 dCTP + 0.012708 dGTP + DNA replication + 0.014166 dTTP + 0.0071953 FAD + 0.0071953 Fe2+ + 0.0071953 Fe3+ + 0.0071953 FMN + 0.261 L-glutamine + 0.261 L-glutamate + 0.40933 Glycine + 0.0030956 glycerol teichoic acid (n=45), linked, unsubstituted + 0.0030956 glycerol teichoic acid (n=45), linked, D-ala substituted + 0.0030956 glycerol teichoic acid (n=45), linked, glucose substituted + 0.0071953 Reduced glutathione + 0.042403 GTP + 41.257 H+ + 0.081948 L-histidine + 0.27043 L-isoleucine + 0.0071953 potassium + 0.34746 L-leucine + 0.3237 L-lysine + 0.1135 L-methionine + 0.0071953 magnesium + 0.0071953 Mn2+ + 0.0071953 Menaquinone 8 + 0.0071953 NAD+ + 0.0071953 NADP+ + 0.025117 phosphatidylethanolamine (dioctadecanoyl, n-C18:0) + 0.025117 Phosphatidylglycerol (dioctadecanoyl, n-C18:0) + 0.17619 L-phenylalanine + 0.0071953 Protoheme + 0.16103 L-proline + Protein biosynthesis + 0.0071953 Putrescine + 0.0071953 Pyridoxal 5-phosphate + 0.0071953 Ubiquinone-8 + 0.0071953 Riboflavin + RNA transcription + 0.21675 L-serine + 0.0071953 Siroheme + 0.0071953 sulfate + 0.0071953 Spermidine + 0.0030956 Stearoyllipoteichoic acid (n=24), linked, unsubstituted + 0.0030956 Stearoyllipoteichoic acid (n=24), linked, N-acetyl-D-glucosamine + 0.0030956 Stearoyllipoteichoic acid (n=24), linked, D-alanine substituted + 0.0030956 Stearoyllipoteichoic acid (n=24), linked, glucose substituted + 0.0030956 minor teichoic acid (acetylgalactosamine glucose phosphate, n=30) + 0.001806 teichuronic acid (GlcA + GalNac, 45 repeating unit) + 0.0071953 5,6,7,8-Tetrahydrofolate + 0.0071953 Thiamine diphosphate + 0.18684 L-threonine + 0.054496 L-tryptophan + 0.11104 L-tyrosine + 0.0071953 UDP-N-acetyl-alpha-D-glucosamine(2-) + 0.0030956 Undecaprenyl diphosphate + 0.001806 UDP-D-glucuronate + 0.028225 UTP + 0.30772 L-valine + 0.0071953 Zinc -> 0.012382 Peptidoglycan polymer (n-1 subunits) + 41.257 ADP + 0.0071953 apoprotein + Produced biomass + 0.0071953 Cobinamide + 0.0071953 5,6-Dimethylbenzimidazole + 45.354 H2O + 41.2498 phosphate + 0.1849 Diphosphate  (cytosol)